CDP-diacylglycerol biosynthesis in Polynucleobacter hirudinilacicola

Class: Phospholipid metabolism. Proteins placed by automatic annotation (unreviewed entries).

Sub-pathway: CDP-diacylglycerol from sn-glycerol 3-phosphate
Step 3 of 3: phosphatidate cytidylyltransferase (EC 2.7.7.41). Genes: B6A14_05945 (A0A210RWG4)
  a 1,2-diacyl-sn-glycero-3-phosphate + CTP + H(+) = a CDP-1,2-diacyl-sn-glycerol + diphosphate [RHEA:16229]
